Cell division > cell cycle organisation > chromosome segregation > centromere assembly and maintenance > chromosome passenger complex (CPC)
Oryza sativa Japonica Group, MapMan bin assignment (MapMan store resource 541)

Identifier: 13.2.3.2.1
Parent bin: Cell division > cell cycle organisation > chromosome segregation > centromere assembly and maintenance
Child terms with annotated genes: Cell division > cell cycle organisation > chromosome segregation > centromere assembly and maintenance > chromosome passenger complex (CPC) > kinase component beta-AURORA (1); Cell division > cell cycle organisation > chromosome segregation > centromere assembly and maintenance > chromosome passenger complex (CPC) > component INCENP/WYRD (2); Cell division > cell cycle organisation > chromosome segregation > centromere assembly and maintenance > chromosome passenger complex (CPC) > component BORR (1)

Cell division > cell cycle organisation > chromosome segregation > centromere assembly and maintenance > chromosome passenger complex (CPC) > kinase component beta-AURORA (1):
- LOC4334220 (serine/threonine-protein kinase Aurora-3)

Cell division > cell cycle organisation > chromosome segregation > centromere assembly and maintenance > chromosome passenger complex (CPC) > component INCENP/WYRD (2):
LOC4345906, LOC4347367

Cell division > cell cycle organisation > chromosome segregation > centromere assembly and maintenance > chromosome passenger complex (CPC) > component BORR (1):
LOC4345185
